AMP biosynthesis via de novo pathway in Bradyrhizobium nitroreducens

Class: Purine metabolism. Proteins placed by automatic annotation (unreviewed entries).

Sub-pathway: AMP from IMP
Step 1 of 2: adenylosuccinate synthase (EC 6.3.4.4). Genes: purA (TSA1_11000, A0A2M6U9F5)
  IMP + L-aspartate + GTP = N(6)-(1,2-dicarboxyethyl)-AMP + GDP + phosphate + 2 H(+) [RHEA:15753]
Step 2 of 2: adenylosuccinate lyase (EC 4.3.2.2). Genes: TSA1_12370 (A0A2M6UA32)
  (2S)-2-[5-amino-1-(5-phospho-beta-D-ribosyl)imidazole-4-carboxamido]succinate = 5-amino-1-(5-phospho-beta-D-ribosyl)imidazole-4-carboxamide + fumarate [RHEA:23920]
  N(6)-(1,2-dicarboxyethyl)-AMP = fumarate + AMP [RHEA:16853]
